Transport, Outer Membrane in Rheinheimera baltica DSM 14885
Subsystem of EMBL GEMs Rheinheimera baltica DSM 14885, a genome-scale metabolic model of Rheinheimera baltica DSM 14885. It holds 31 reactions and 16 genes.
The model file names no subsystems; reactions are grouped by the subsystem or pathway that their identifiers have in BiGG, VMH, KEGG or MetaCyc, so a group may be only a fragment of its pathway.

1. 3-methylbutanoic acid transport via diffusion (extracellular to periplasm) (3MBtex)
   3-Methylbutanoic acid [extracellular space] <-> 3-Methylbutanoic acid [periplasm]
   Genes: WP_027671438.1 or WP_051219893.1

2. 4-hydroxybenzaldehyde transport via diffusion (extracellular to periplasm) (4HBALDtex)
   4-Hydroxybenzaldehyde [extracellular space] <-> 4-Hydroxybenzaldehyde [periplasm]
   Genes: WP_027671438.1 or WP_051219893.1

3. Aerobactin secretion (to extracellular) (ARBTNtex)
   Aerobactin minus Fe3 [periplasm] + H+ [periplasm] -> H+ [cytosol] + Aerobactin minus Fe3 [extracellular space]

4. Aerobactin transport via ton system (extracellular) (ARBTNtonex)
   Aerobactin [extracellular space] + H+ [periplasm] -> H+ [cytosol] + Aerobactin [periplasm]

5. Benzaldehyde transport via diffusion (Extra-organism to periplasm) (BZALtex)
   Benzaldehyde [periplasm] <-> Benzaldehyde [extracellular space]
   Genes: WP_027671438.1 or WP_051219893.1

6. Catechol transport via diffusion  extracellular to periplasm (CATECHOLtex)
   Catechol [extracellular space] <-> Catechol [periplasm]

7. CHOLS LPAREN ex RPAREN (CHOLS_ex)
   Choline sulfate [extracellular space] <-> Choline sulfate [periplasm]
   Genes: WP_027669971.1

8. Chloramphenicol transport via TolC system (CMtpp)
   Chloramphenicol [periplasm] + H+ [periplasm] -> H+ [cytosol] + Chloramphenicol [extracellular space]
   Genes: (WP_027669634.1 and WP_027671361.1 and WP_051219916.1) or (WP_027671361.1 and WP_027671824.1 and WP_051219916.1)

9. Fatty acid (dodecanoate) transport via facilitated irreversible diffusion (extracellular to periplasm) (DDCAtexi)
   Dodecanoate (n-C12:0) [extracellular space] -> Dodecanoate (n-C12:0) [periplasm]
   Genes: WP_027672835.1

10. Doxorubicin transport via TolC system (DOXRBCNtpp)
   Doxorubicin [periplasm] + H+ [periplasm] -> H+ [cytosol] + Doxorubicin [extracellular space]
   Genes: (WP_027669634.1 and WP_027671361.1 and WP_051219916.1) or (WP_027671361.1 and WP_027671824.1 and WP_051219916.1)

11. Fe-enterobactin transport via ton system (extracellular) (FEENTERtonex)
   Fe-enterobactin [extracellular space] + H+ [periplasm] -> H+ [cytosol] + Fe-enterobactin [periplasm]
   Genes: (WP_027671717.1 and WP_027671718.1 and WP_051220017.1) or (WP_027669517.1 and WP_027671717.1 and WP_027671718.1 and WP_051220017.1)

12. Fusidic acid transport via TolC system (FUSAtpp)
   Fusidic acid [periplasm] + H+ [periplasm] -> H+ [cytosol] + Fusidic acid [extracellular space]
   Genes: (WP_027669634.1 and WP_027671361.1 and WP_051219916.1) or (WP_027671361.1 and WP_027671824.1 and WP_051219916.1)

13. Guanine transport via diffusion (extracellular to periplasm) (GUAtex)
   Guanine [extracellular space] <-> Guanine [periplasm]
   Genes: WP_027671438.1 or WP_051219893.1

14. Hexadecanoate transport via facilitated irreversible diffusion (extracellular to periplasm) (HDCAtexi)
   Hexadecanoate (n-C16:0) [extracellular space] -> Hexadecanoate (n-C16:0) [periplasm]
   Genes: WP_027672835.1

15. Hexadecenoate transport via facilitated irreversible diffusion (extracellular to periplasm) (HDCEAtexi)
   Hexadecenoate (n-C16:1) [extracellular space] -> Hexadecenoate (n-C16:1) [periplasm]
   Genes: WP_027672835.1

16. 4-hydroxyphenylacetate transport via diffusion (extracellular to periplasm) (HPAtex)
   4-Hydroxyphenylacetate [extracellular space] <-> 4-Hydroxyphenylacetate [periplasm]
   Genes: WP_027671711.1

17. Isobutyrate transport via diffusion (extracellular to periplasm) (IBTtex)
   Isobutyrate [extracellular space] <-> Isobutyrate [periplasm]
   Genes: WP_027671438.1 or WP_051219893.1

18. KDO(2)-lipid IV A transport via vector (periplasm to extracellular) (K2L4Atex)
   KDO(2)-lipid IV(A) [periplasm] -> KDO(2)-lipid IV(A) [extracellular space]

19. Minocycline transport via TolC system (MINCYCtpp)
   H+ [periplasm] + Minocycline [periplasm] -> H+ [cytosol] + Minocycline [extracellular space]
   Genes: (WP_027669634.1 and WP_027671361.1 and WP_051219916.1) or (WP_027671361.1 and WP_027671824.1 and WP_051219916.1)

20. Octadecanoate transport via facilitated irreversible diffusion (extracellular to periplasm) (OCDCAtexi)
   Octadecanoate (n-C18:0) [extracellular space] -> Octadecanoate (n-C18:0) [periplasm]
   Genes: WP_027672835.1

21. Octadecenoate (n-C18:1) transport via facilitated irreversible diffusion (extracellular to periplasm) (OCDCEAtexi)
   Octadecenoate (n-C18:1) [extracellular space] -> Octadecenoate (n-C18:1) [periplasm]
   Genes: WP_027672835.1

22. Oxalate:Formate antiporter (extracellular to periplasm) (OXFOtex)
   Oxalate [extracellular space] <-> Oxalate [periplasm]
   Genes: WP_027671438.1 or WP_051219893.1

23. Salmochelin S4 Fe III transport via ton system extracellular (SALCHS4FEtonex)
   H+ [periplasm] + Salmochelin-S4-Fe-III [extracellular space] -> H+ [cytosol] + Salmochelin-S4-Fe-III [periplasm]
   Genes: (WP_027670894.1 and WP_027671717.1 and WP_027671718.1 and WP_051220017.1) or (WP_027671410.1 and WP_027671717.1 and WP_027671718.1 and WP_051220017.1) or (WP_027671717.1 and WP_027671718.1 and WP_027672268.1 and WP_051220017.1)

24. Toluene  outer membrane porin transport (TOLtex)
   Toluene [extracellular space] <-> Toluene [periplasm]
   Genes: WP_027671438.1 or WP_051219893.1

25. Tetradecanoate transport via facilitated irreversible diffusion (extracellular to periplasm) (TTDCAtexi)
   Tetradecanoate (n-C14:0) [extracellular space] -> Tetradecanoate (n-C14:0) [periplasm]
   Genes: WP_027672835.1

26. Tetradecenoate transport via facilitated irreversible diffusion (extracellular to periplasm) (TTDCEAtexi)
   Tetradecenoate (n-C14:1) [extracellular space] -> Tetradecenoate (n-C14:1) [periplasm]
   Genes: WP_027672835.1

27. Tetracycline transport via TolC system (TTRCYCtpp)
   H+ [periplasm] + Tetracycline [periplasm] -> H+ [cytosol] + Tetracycline [extracellular space]
   Genes: (WP_027669634.1 and WP_027671361.1 and WP_051219916.1) or (WP_027671361.1 and WP_027671824.1 and WP_051219916.1)

28. Novobiocin transport via diffusion (extracellular to periplasm) (NOVBCNtex)
   Novobiocin [extracellular space] <-> Novobiocin [periplasm]
   Genes: none (spontaneous)

29. Novobiocin transport via TolC system (NOVBCNtpp)
   H+ [periplasm] + Novobiocin [periplasm] -> H+ [cytosol] + Novobiocin [extracellular space]
   Genes: (WP_027669634.1 and WP_027671361.1 and WP_051219916.1) or (WP_027671361.1 and WP_027671824.1 and WP_051219916.1)

30. Rifampin transport via diffusion (extracellular to periplasm) (RFAMPtex)
   Rifampin [extracellular space] <-> Rifampin [periplasm]
   Genes: none (spontaneous)

31. Rifampin transport via TolC system (RFAMPtpp)
   H+ [periplasm] + Rifampin [periplasm] -> H+ [cytosol] + Rifampin [extracellular space]
   Genes: (WP_027669634.1 and WP_027671361.1 and WP_051219916.1) or (WP_027671361.1 and WP_027671824.1 and WP_051219916.1)